One subsystem of EMBL GEMs Spirosoma rigui KCTC 12531, a genome-scale metabolic model of Spirosoma rigui KCTC 12531: 7 reactions and 8 genes.
The model file names no subsystems; reactions are grouped by the subsystem or pathway that their identifiers have in BiGG, VMH, KEGG or MetaCyc, so a group may be only a fragment of its pathway.

1. Glutaminase, EC 6.3.5.5
   L-Glutamine + H2O => L-Glutamate + Ammonium  (periplasm)
   Genes: B5M14_RS16760 [WP_080240019_1]

2. Glutamine synthetase, EC 6.3.1.2
   ATP + L-Glutamate + Ammonium => ADP + L-Glutamine + H+ + Phosphate  (cytosol)
   Genes: B5M14_RS17405 [WP_080240140_1] or B5M14_RS17410 [WP_080240141_1]

3. Glutaminase, EC 6.3.5.5
   L-Glutamine + H2O => L-Glutamate + Ammonium  (cytosol)
   Genes: pabB [WP_080239135_1]

4. Glutamate Decarboxylase, EC 4.1.1.15
   L-Glutamate + H+ => 4-Aminobutanoate + CO2  (cytosol)
   Genes: B5M14_RS04405 [WP_080237562_1]

5. Glutamate dehydrogenase  NAD, EC 1.4.1.4
   L-Glutamate + H2O + NAD+ => 2-Oxoglutarate + H+ + NADH + Ammonium  (cytosol)
   Genes: WP_080237490.1

6. Glutamate dehydrogenase (NADP), EC 1.4.1.4
   L-Glutamate + H2O + NADP+ <=> 2-Oxoglutarate + H+ + NADPH + Ammonium  (cytosol)
   Genes: WP_080237490.1

7. Glutamate synthase (NADPH), EC 1.4.1.13
   2-Oxoglutarate + L-Glutamine + H+ + NADPH => 2 L-Glutamate + NADP+  (cytosol)
   Genes: gltD [WP_080240177_1] and WP_080241701.1

Subsystem: Glutamate metabolism